Exchange and demand reactions in Fodinicurvata sediminis DSM 21159
Subsystem of EMBL GEMs Fodinicurvata sediminis DSM 21159, a genome-scale metabolic model of Fodinicurvata sediminis DSM 21159. It holds 138 reactions.

Boundary reactions, extracellular space, both ways: D-Glucose; H2O; H+; 2-Phosphoglycolate; L-Leucine; L-alanine-D-glutamate-meso-2,6-diaminoheptanedioate; 4-Hydroxybenzaldehyde; L-Alanine; Chloride; L-alanine-D-glutamate-meso-2,6-diaminoheptanedioate-D-alanine; 6-Phospho-D-gluconate; L Arabinitol; Acetaldehyde; Acetate; Choline; Phosphate; Ammonium; Adenine; L-Malate; D-Alanine; Glycine; L-Threonine; L-Arginine; Allantoin; Cys-Gly; N-Acetyl-D-glucosamine(anhydrous)N-Acetylmuramic acid; Fe3+; L-Lysine; Ornithine; L-Aspartate; Arsenite; Arsenate; Potassium; L-Proline; Methanol; Butyrate (n-C4:0); Benzaldehyde; Benzoate; Calcium; Catechol; Magnesium; Mn2+; Co2+; Zinc; Succinate; Formate; Oxalate; CO2; Cytosine; Cu2+; Cu+; O2; L-Glutamate; Decanoate (n-C10:0); D-Lactate; D-Galacturonate; Ethanolamine; Ethanol; H2; Fe2+; Enterochelin; Fe-enterobactin; D-Fructose; D-Glucose 1-phosphate; Sn-Glycero-3-phosphocholine; Sn-Glycero-3-phospho-1-inositol; Glycerophosphoserine; D Galactarate; D-Galactarate; Galactitol; Reduced glutathione; D-Glucuronate; Glycerol 3-phosphate; Glycine betaine; Glycerol 2-phosphate; Glycerol; Guanine; Hydrogen sulfide; Hexanesulfonate; L-Histidine; 4-Hydroxyphenylacetate; Hypoxanthine; Taurine; Isobutyrate; L-Isoleucine; Indole; Myo-Inositol; L-Lactate; D-Malate; Two linked disacharide pentapeptide murein units (uncrosslinked, middle of chain); Two disacharide linked murein units, pentapeptide crosslinked tetrapeptide (A2pm->D-ala) (middle of chain); Three disacharide linked murein units (pentapeptide crosslinked tetrapeptide (A2pm->D-ala) tetrapeptide corsslinked tetrapeptide (A2pm->D-ala)) (middle of chain); Two disacharide linked murein units, tetrapeptide corsslinked tetrapeptide (A2pm->D-ala) (middle of chain); Three disacharide linked murein units (tetrapeptide crosslinked tetrapeptide (A2pm->D-ala) & tetrapeptide corsslinked tetrapeptide (A2pm->D-ala)) (middle of chain); Two linked disacharide pentapeptide and tetrapeptide murein units (uncrosslinked, middle of chain); Two linked disacharide tetrapeptide murein units (uncrosslinked, middle of chain); Two linked disacharide tetrapeptide and tripeptide murein units (uncrosslinked, middle of chain); Two linked disacharide pentapeptide and tripeptide murein units (uncrosslinked, middle of chain); L-Methionine; Molybdate; Methanesulfonate; Nitrous oxide; Nicotinate; Nitrite; UMP; Nitrate; Nitric oxide; Undecaprenyl diphosphate galactose-rhamnose-mannose-abequose-acetyl; Octanoate (n-C8:0); Phthiocerol dimycocerosate A (Mtb); (R)-Pantothenate; Propionate (n-C3:0); L-Prolinylglycine; Putrescine; Pyruvate; Sulfate; Urate; L-Valine; Spermidine; D-Ribose; Salmochelin-S4-Fe-III; Salmochelin-S4; Sulfite; Sulfur; D-tartrate; Thiamin; Toluene; Thiosulfate; Uracil; Xanthine.
Boundary reactions, cytosol, leaves the system: 2-Octaprenyl-6-hydroxyphenol; P-Cresol; 4-Hydroxy-benzyl alcohol; 5'-deoxyribose; Bis-molybdopterin guanine dinucleotide; Heme O; Lipoate (protein bound); Siroheme.